Organism: Solanum tuberosum
Source: MapMan bin assignment (Mercator4 v7, UniTato)

Genes assigned to this bin (6):
Soltu.DM.01G034690, Soltu.DM.05G019950, Soltu.DM.07G019250, Soltu.DM.10G004380, Soltu.DM.10G005610, Soltu.DM.10G005640

MapMan bin: Phytohormone action > jasmonic acid > conjugation and degradation > jasmonoyl-amino acid synthetase *(JAR1)
Identifier: 10.7.3.1
Parent bin: Phytohormone action > jasmonic acid > conjugation and degradation
